A KEGG organism pathway
Organism: Haloprofundus sp. MHR1 (Prokaryotes > Archaea > Methanobacteriota > Haloprofundus)
Genes are placed on KEGG's reference pathway by orthology. The organism may not use every step.

## Reactions
UDP-glucose => Amylose. UDP-glucose + Amylose <=> UDP + Amylose (R00292, EC 2.4.1.11). Catalysed by glycogen synthase: FCF25_02030.
Starch => D-Glucose 1-phosphate. Starch + Orthophosphate <=> Amylose + D-Glucose 1-phosphate (R02111, EC 2.4.1.1). Catalysed by 4-alpha-glucanotransferase: malQ (FCF25_15430).
D-Glucose 1-phosphate <=> D-Glucose 6-phosphate (R08639, EC 5.4.2.2). Catalysed by phosphomannomutase / phosphoglucomutase: glmM (FCF25_06385).
D-Glucose => D-Glucose 6-phosphate. ATP + D-Glucose <=> ADP + D-Glucose 6-phosphate (R00299, EC 2.7.1.2). Catalysed by glucokinase: FCF25_03775, FCF25_08700.
D-Glucose 6-phosphate <=> D-Fructose 6-phosphate (R00771, EC 5.3.1.9). Catalysed by glucose-6-phosphate isomerase: FCF25_01225.
UDP-glucose + D-Glucose 6-phosphate => alpha,alpha'-Trehalose 6-phosphate. UDP-glucose + alpha-D-Glucose 6-phosphate <=> UDP + alpha,alpha'-Trehalose 6-phosphate (R02737, EC 2.4.1.15). Catalysed by trehalose 6-phosphate synthase/phosphatase: FCF25_06335.
alpha,alpha'-Trehalose 6-phosphate => alpha,alpha-Trehalose. alpha,alpha'-Trehalose 6-phosphate + H2O <=> alpha,alpha-Trehalose + Orthophosphate (R02778, EC 3.1.3.12). Catalysed by trehalose 6-phosphate phosphatase: otsB (FCF25_06340); trehalose 6-phosphate synthase/phosphatase: FCF25_06335.
Cellobiose => D-Glucose. Cellobiose + H2O <=> 2 D-Glucose (R00306, EC 3.2.1.21). Catalysed by beta-glucosidase: FCF25_05110.
Cellodextrin => Cellobiose + D-Glucose. Cellodextrin + (n-2) H2O <=> (n-2) D-Glucose + Cellobiose (R02887, EC 3.2.1.21). Catalysed by beta-glucosidase: FCF25_05110.
Starch <=> Dextrin + Maltose (R02112, EC 3.2.1.133). Catalysed by cyclomaltodextrinase / maltogenic alpha-amylase / neopullulanase: FCF25_00085, FCF25_09565.
Maltose => D-Glucose + Amylose. Amylose + n D-Glucose <=> n Maltose (R05196, EC 2.4.1.25). Catalysed by 4-alpha-glucanotransferase: malQ.
Dextrin => D-Glucose. Dextrin + H2O <=> D-Glucose + Dextrin (R01791, EC 3.2.1.10). Catalysed by oligo-1,6-glucosidase: FCF25_12120.
Cyclomaltodextrin => Maltodextrin. Cyclomaltodextrin + H2O <=> Maltodextrin (R03122, EC 3.2.1.54). Catalysed by cyclomaltodextrinase / maltogenic alpha-amylase / neopullulanase: FCF25_00085, FCF25_09565.
Maltodextrin => Maltose. Maltodextrin + H2O <=> Maltose (R11262, EC 3.2.1.133). Catalysed by cyclomaltodextrinase / maltogenic alpha-amylase / neopullulanase: FCF25_00085, FCF25_09565.
Sucrose => D-Glucose + D-Fructose. Sucrose + H2O <=> D-Fructose + D-Glucose (R00801, EC 3.2.1.10, 3.2.1.26). Catalysed by oligo-1,6-glucosidase: FCF25_12120; beta-fructofuranosidase: FCF25_01030.
D-Fructose => D-Fructose 6-phosphate. ATP + D-Fructose <=> ADP + D-Fructose 6-phosphate (R00760, EC 2.7.1.4). Catalysed by fructokinase: FCF25_13760.
Sucrose 6-phosphate => D-Fructose + D-Glucose 6-phosphate. Sucrose 6-phosphate + H2O <=> D-Fructose + D-Glucose 6-phosphate (R03921, EC 3.2.1.26). Catalysed by beta-fructofuranosidase: FCF25_01030.
Isomaltose => D-Glucose. Isomaltose + H2O <=> alpha-D-Glucose + D-Glucose (R01718, EC 3.2.1.10). Catalysed by oligo-1,6-glucosidase: FCF25_12120.
Sucrose => Levan + D-Glucose. D-Glucose + Levan <=> Sucrose + Levan (R05140, EC 2.4.1.10). Catalysed by levansucrase: FCF25_01025.
beta-D-Glucoside => D-Glucose. beta-D-Glucoside + H2O <=> D-Glucose + ROH (R03527, EC 3.2.1.21). Catalysed by beta-glucosidase: FCF25_05110.

## Compounds on the reference map, across all species
UDP-glucose; D-Glucose; D-Fructose 6-phosphate; Sucrose; D-Glucose 6-phosphate; D-Fructose; D-Glucose 1-phosphate; Cellobiose; Maltose; Isomaltose; Starch; Dextran; GDP-glucose; ADP-glucose; CDP-glucose; beta-D-Glucose 1-phosphate; alpha,alpha'-Trehalose 6-phosphate; Amylose; Dextrin; Cellulose; beta-D-Glucoside; 1,3-beta-D-Glucan; Cyclomaltodextrin; alpha,alpha-Trehalose; alpha-D-Glucose 1,6-bisphosphate; Levanbiose; Cellodextrin; Maltodextrin; Sucrose 6'-phosphate; Maltose 6'-phosphate; (2,1-beta-D-Fructosyl)n; 6-Phospho-beta-D-glucosyl-(1,4)-D-glucose; 3-Ketosucrose; Levan; 1-alpha-D-[(1->4)-alpha-D-Glucosyl](n-1)-alpha-D-glucopyranoside; Sucrose 6-phosphate; alpha-Maltose 1-phosphate

This pathway is Starch and sucrose metabolism - Haloprofundus sp. MHR1.
KEGG pathway halm00500
Class: Metabolism > Carbohydrate metabolism

## Related pathways
Glycolysis / Gluconeogenesis; Amino sugar and nucleotide sugar metabolism
